# Glutathione metabolism - Rhipicephalus sanguineus (brown dog tick)
KEGG pathway rsan00480
Organism: Rhipicephalus sanguineus (brown dog tick) (Eukaryotes > Animals > other Arthropods > Chelicerates)
Genes are placed on KEGG's reference pathway by orthology. The organism may not use every step.
Class: Metabolism > Metabolism of other amino acids

## Glutathione biosynthesis, glutamate => glutathione (module M00118, complete in this genome)
(1) L-Glutamate => gamma-L-Glutamyl-L-cysteine. ATP + L-Glutamate + L-Cysteine <=> ADP + Orthophosphate + gamma-L-Glutamyl-L-cysteine (R00894, EC 6.3.2.2). Catalysed by glutamate---cysteine ligase catalytic subunit: Gclc (119396123), 119397694; glutamate---cysteine ligase regulatory subunit: Gclm (119391495).
(2) gamma-L-Glutamyl-L-cysteine => Glutathione. ATP + gamma-L-Glutamyl-L-cysteine + Glycine <=> ADP + Orthophosphate + Glutathione (R00497, EC 6.3.2.3). Catalysed by glutathione synthase: 119386633.

## Further reactions
- gamma-L-Glutamyl-L-cysteine => L-Cysteine + 5-Oxoproline. gamma-L-Glutamyl-L-cysteine <=> 5-Oxoproline + L-Cysteine (R02743, EC 4.3.2.9). Catalysed by gamma-glutamylcyclotransferase: 119376671, 119404896.
- 5-Oxoproline => L-Glutamate. ATP + 5-Oxoproline + 2 H2O <=> ADP + Orthophosphate + L-Glutamate (R00251, EC 3.5.2.9). Catalysed by 5-oxoprolinase (ATP-hydrolysing): 119405450.
- NADPH + Glutathione disulfide => NADP+ + Glutathione. 2 Glutathione + NADP+ <=> Glutathione disulfide + NADPH + H+ (R00115, EC 1.8.1.7). Catalysed by glutathione reductase (NADPH): 119373927.
- Glutathione => Glutathione disulfide. Hydrogen peroxide + 2 Glutathione <=> Glutathione disulfide + 2 H2O (R00274, EC 1.11.1.9). Catalysed by glutathione peroxidase: 119395953, 119398913.
- Glutathione => Cys-Gly + L-Glutamate. Glutathione + H2O <=> Cys-Gly + L-Glutamate (R00494, EC 3.4.19.13). Catalysed by gamma-glutamyltranspeptidase / glutathione hydrolase: 119385486, 119393396, 119398797, 119399545; gamma-glutamyltranspeptidase / glutathione hydrolase / leukotriene-C4 hydrolase: 119388696, 119388733, 119389233, 119389419, 119389424, 119389549, 119390133, 119391108, 119391253, 119391254, 119391262, 119391344, 119397489, 119399126.
- Cys-Gly => Glycine + L-Cysteine. Cys-Gly + H2O <=> L-Cysteine + Glycine (R00899, EC 3.4.11.1, 3.4.11.2). Catalysed by leucyl aminopeptidase: Dip-B (119405385); aminopeptidase N: 119393598, 119393726, 119394648, 119394735, 119396979, 119397690; cytosol aminopeptidase: 119374133.
- Glutathione + L-Amino acid => (5-L-Glutamyl)-L-amino acid + Cys-Gly. Glutathione + L-Amino acid <=> Cys-Gly + (5-L-Glutamyl)-L-amino acid (R01262, EC 2.3.2.2). Catalysed by gamma-glutamyltranspeptidase / glutathione hydrolase: 119385486, 119393396, 119398797, 119399545; gamma-glutamyltranspeptidase / glutathione hydrolase / leukotriene-C4 hydrolase: 119388696, 119388733, 119389233, 119389419, 119389424, 119389549, 119390133, 119391108, 119391253, 119391254, 119391262, 119391344, 119397489, 119399126.
- (5-L-Glutamyl)-L-amino acid <=> 5-Oxoproline + L-Amino acid (R03749, EC 4.3.2.9). Catalysed by gamma-glutamylcyclotransferase: 119376671, 119404896.
- Glutathione => Glutathione disulfide. Lipid hydroperoxide + 2 Glutathione <=> Lipid + Glutathione disulfide + 2 H2O (R03167, EC 1.11.1.12). Catalysed by phospholipid-hydroperoxide glutathione peroxidase: 119374760, Gtpx (119404627).
- RX + Glutathione => R-S-Glutathione. RX + Glutathione <=> Halide + R-S-Glutathione (R03522, EC 2.5.1.18). Catalysed by glutathione S-transferase: 119371842, 119371843, 119372649, 119378635, 119390086, 119390088, 119390089, 119390090, 119390092, 119390094, 119390107, 119390764, 119390765, 119390766, 119390768, 119390769, 119390770, 119390771, 119390772, 119390773, 119390776, 119390912, 119391220, 119391226, 119391656, 119391659, 119391661, 119391842, 119391938, 119393382, 119393859, 119395564, 119395804, 119396329, 119396330, 119396819, 119396821, 119397813, 125756100; glutathione S-transferase kappa 1: 119399864.
- R-S-Glutathione => R-S-Cysteinylglycine + L-Glutamate. R-S-Glutathione + H2O <=> R-S-Cysteinylglycine + L-Glutamate (R03916, EC 2.3.2.2). Catalysed by gamma-glutamyltranspeptidase / glutathione hydrolase: 119385486, 119393396, 119398797, 119399545; gamma-glutamyltranspeptidase / glutathione hydrolase / leukotriene-C4 hydrolase: 119388696, 119388733, 119389233, 119389419, 119389424, 119389549, 119390133, 119391108, 119391253, 119391254, 119391262, 119391344, 119397489, 119399126.
- R-S-Cysteinylglycine => S-Substituted L-cysteine + Glycine. R-S-Cysteinylglycine + H2O <=> S-Substituted L-cysteine + Glycine (R04951, EC 3.4.11.1, 3.4.11.2). Catalysed by leucyl aminopeptidase: Dip-B; aminopeptidase N: 119393598, 119393726, 119394648, 119394735, 119396979, 119397690; cytosol aminopeptidase: 119374133.
- Glutathione <=> Cys-Gly + 5-Oxoproline (R11861, EC 4.3.2.7). Catalysed by glutathione-specific gamma-glutamylcyclotransferase: 119401494, 119401930, 119401937.
- Glutathione => Glutathione disulfide. 2 Glutathione + ROOH <=> Glutathione disulfide + H2O + ROH (R12578, EC 1.11.1.27). Catalysed by peroxiredoxin 6: 119376875, 119377201, Prx6a (119379595).
- Spermidine => Spermine. S-Adenosylmethioninamine + Spermidine <=> 5'-Methylthioadenosine + Spermine (R02869, EC 2.5.1.22). Catalysed by spermine synthase: Sms (119396262).
- Tryparedoxin => Tryparedoxin disulfide. 2'-Deoxyribonucleoside diphosphate + Tryparedoxin disulfide + H2O <=> Ribonucleoside diphosphate + Tryparedoxin (R08363, EC 1.17.4.1). Catalysed by ribonucleoside-diphosphate reductase subunit M1: RnrL (119382637); ribonucleoside-diphosphate reductase subunit M2: RnrS (119406836).
- Trypanothione => Trypanothione disulfide. 2'-Deoxyribonucleoside diphosphate + Trypanothione disulfide + H2O <=> Ribonucleoside diphosphate + Trypanothione (R08364, EC 1.17.4.1). Catalysed by ribonucleoside-diphosphate reductase subunit M1: RnrL; ribonucleoside-diphosphate reductase subunit M2: RnrS.
- NADP+ => NADPH. Isocitrate + NADP+ <=> 2-Oxoglutarate + CO2 + NADPH + H+ (R00267, EC 1.1.1.42). Catalysed by isocitrate dehydrogenase: 119373835, 119375370, 119384952, 119396786, 119404773.
- NADP+ => NADPH. beta-D-Glucose 6-phosphate + NADP+ <=> D-Glucono-1,5-lactone 6-phosphate + NADPH + H+ (R02736, EC 1.1.1.363, 1.1.1.49). Catalysed by glucose-6-phosphate 1-dehydrogenase: Zw (119396636).
- L-Ornithine => Putrescine. L-Ornithine <=> Putrescine + CO2 (R00670, EC 4.1.1.17). Catalysed by ornithine decarboxylase: 119376499, 119376669, 119378315, 119385194, 119385195, 119386159, 119386170, 119386172, 119386173, 119392770, 119397321, 119400407, 119402073, 119403606, 119403617, 119406857.
- Putrescine => Spermidine. S-Adenosylmethioninamine + Putrescine <=> 5'-Methylthioadenosine + Spermidine (R01920, EC 2.5.1.16). Catalysed by spermidine synthase: SpdS (119390431).
- Cadaverine => Aminopropylcadaverine. S-Adenosylmethioninamine + Cadaverine <=> 5'-Methylthioadenosine + Aminopropylcadaverine (R08359, EC 2.5.1.16). Catalysed by spermidine synthase: SpdS.

## Modules complete in this genome
- Glutathione biosynthesis, glutamate => glutathione (M00118)
